Organism: Boudabousia liubingyangii. Proteins placed by automatic annotation (unreviewed entries).

Sub-pathway: succinyl-CoA from 2-oxoglutarate (dehydrogenase route)
Step 1 of 1: dihydrolipoyllysine-residue succinyltransferase (EC 2.3.1.61); oxoglutarate dehydrogenase (succinyl-transferring) (EC 1.2.4.2). Genes: BSR29_06505 (A0A1Q5PKV2)
  N(6)-[(R)-dihydrolipoyl]-L-lysyl-[protein] + succinyl-CoA = N(6)-[(R)-S(8)-succinyldihydrolipoyl]-L-lysyl-[protein] + CoA [RHEA:15213]
  N(6)-[(R)-lipoyl]-L-lysyl-[protein] + 2-oxoglutarate + H(+) = N(6)-[(R)-S(8)-succinyldihydrolipoyl]-L-lysyl-[protein] + CO2 [RHEA:12188]

Sub-pathway: succinate from succinyl-CoA (ligase route)
Step 1 of 1: succinate--CoA ligase (ADP-forming) (EC 6.2.1.5); succinate--CoA ligase (GDP-forming) (EC 6.2.1.4). Genes: sucC (BSR29_07770, A0A1Q5PJM7), sucD (BSR29_07775, A0A1Q5PJN5)
  succinate + ATP + CoA = succinyl-CoA + ADP + phosphate [RHEA:17661]
  GTP + succinate + CoA = succinyl-CoA + GDP + phosphate [RHEA:22120]

Pathway: tricarboxylic acid cycle (carbohydrate metabolism) in Boudabousia liubingyangii.
